L-valine biosynthesis in Micromonospora arborensis

Class: Amino-acid biosynthesis. Proteins placed by automatic annotation (unreviewed entries).

Sub-pathway: L-valine from pyruvate
Step 1 of 4: acetolactate synthase (EC 2.2.1.6). Genes: C7C45_20820 (A0A318NEV2), C7C45_20825 (A0A318NF39)
  2 pyruvate + H(+) = (2S)-2-acetolactate + CO2 [RHEA:25249]
Step 2 of 4: ketol-acid reductoisomerase (NADP(+)) (EC 1.1.1.86); ketol-acid reductoisomerase [NAD(P)(+)] (EC 1.1.1.383). Genes: ilvC (C7C45_20815, A0A318NFN0)
  (2R)-2,3-dihydroxy-3-methylbutanoate + NADP(+) = (2S)-2-acetolactate + NADPH + H(+) [RHEA:22068]
  (2R,3R)-2,3-dihydroxy-3-methylpentanoate + NADP(+) = (S)-2-ethyl-2-hydroxy-3-oxobutanoate + NADPH + H(+) [RHEA:13493]
Step 3 of 4: dihydroxy-acid dehydratase (EC 4.2.1.9). Genes: ilvD (C7C45_20835, A0A318NQN8)
  (2R,3R)-2,3-dihydroxy-3-methylpentanoate = (S)-3-methyl-2-oxopentanoate + H2O [RHEA:27694]
  (2R)-2,3-dihydroxy-3-methylbutanoate = 3-methyl-2-oxobutanoate + H2O [RHEA:24809]
Step 4 of 4: branched-chain-amino-acid transaminase (EC 2.6.1.42). Genes: C7C45_20785 (A0A318NQM8)
  L-leucine + 2-oxoglutarate = 4-methyl-2-oxopentanoate + L-glutamate [RHEA:18321]
  L-valine + 2-oxoglutarate = 3-methyl-2-oxobutanoate + L-glutamate [RHEA:24813]
  L-isoleucine + 2-oxoglutarate = (S)-3-methyl-2-oxopentanoate + L-glutamate [RHEA:24801]
